Organism: Ferrimonas balearica DSM 9799, genome GCF_000148645.1 (Gammaproteobacteria); 1 of 14 orthologous groups of one pathway present.

- ArlK, Pre-archaellin peptidase ArlK/FlaK/PibD, includes N-terminal A24 peptidase domain (COG6082): FBAL_RS19635 (WP_013345860.1, 177 aa)
Not found in this genome: ArlA (COG1681), ArlJ (COG1955), ArlH (COG2874), ArlD (COG3351), ArlC (COG3352), ArlF (COG3353), ArlG (COG3354), AbfR1 (COG3355), ArnR (COG4742), ArlX (COG6090), CheF (COG2469), EarA (COG3373), TbsP (COG6084)

Pathway or system: Archaella.
